Pathway: Ascorbate and aldarate metabolism - Brucella suis 1330
KEGG pathway bsi00053
Organism: Brucella suis 1330 (Prokaryotes > Bacteria > Alphaproteobacteria > Brucella)
The steps and any description are KEGG's general ones. This genome's genes are matched to them by orthology.
Class: Metabolism > Carbohydrate metabolism

Reactions
UDP-glucose => UDP-glucuronate. UDP-glucose + H2O + 2 NAD+ <=> UDP-glucuronate + 2 NADH + 2 H+ (R00286, EC 1.1.1.22). Catalysed by UDPglucose 6-dehydrogenase: ugd (BS1330_II0540).
D-Glucuronolactone <=> D-Glucarate. D-Glucuronolactone + NAD+ + 2 H2O <=> D-Glucarate + NADH + H+ (R02957, EC 1.2.1.3). Catalysed by aldehyde dehydrogenase (NAD+): BS1330_II0666, BS1330_II1006.
2,5-Dioxopentanoate <=> 2-Oxoglutarate. 2,5-Dioxopentanoate + NADP+ + H2O <=> 2-Oxoglutarate + NADPH + H+ (R00264, EC 1.2.1.3). Catalysed by aldehyde dehydrogenase (NAD+): BS1330_II0666, BS1330_II1006.

Compounds on the reference map, across all species
Pyruvate; 2-Oxoglutarate; UDP-glucose; Ascorbate; GDP-mannose; myo-Inositol; UDP-glucuronate; D-Glucuronate; D-Arabinose; D-Xylulose 5-phosphate; L-Arabinose; D-Galacturonate; 2,5-Dioxopentanoate; L-Arabinonate; D-Tagaturonate; UDP-D-galacturonate; 3-Dehydro-L-gulonate; D-Arabinono-1,4-lactone; 5-Dehydro-4-deoxy-D-glucarate; 2-Dehydro-3-deoxy-L-arabinonate; L-Gulonate; D-Glucarate; D-Arabinonate; D-Galactarate; L-Gulono-1,4-lactone; Monodehydroascorbate; L-Ribulose 5-phosphate; L-Arabinono-1,4-lactone; L-Galactono-1,4-lactone; 2-Hydroxy-3-oxopropanoate; Threonate; L-Galactose; GDP-L-galactose; D-Glucuronolactone; beta-D-Glucuronoside; 3-Dehydro-L-threonate; L-xylo-Hexulonolactone; L-Xylulose 5-phosphate; 2-Dehydro-3-deoxy-D-xylonate; 2-Dehydro-3-deoxy-D-glucarate; 1-Phospho-alpha-D-galacturonate; (4R,5S)-4,5,6-Trihydroxy-2,3-dioxohexanoate; D-Glucuronate 1-phosphate; L-Xylonate; L-Lyxonate; Dehydroascorbate; Dehydro-D-arabinono-1,4-lactone; 3-Dehydro-L-gulonate 6-phosphate; L-Gulose; L-Gulose 1-phosphate; GDP-L-gulose; beta-L-Galactose 1-phosphate; L-Galactonate; L-Ascorbate 6-phosphate; D-Galactaro-1,5-lactone; D-Galactaro-1,4-lactone; L-Galactono-1,5-lactone

Related pathways
Citrate cycle (TCA cycle); Pentose and glucuronate interconversions; Fructose and mannose metabolism; Amino sugar and nucleotide sugar metabolism; Glyoxylate and dicarboxylate metabolism
